Organism: Solanum melongena
Source: EggplantCyc enzyme list, placed on PMN pathways by enzyme name (computationally predicted pathway/genome database)

Reactions in order:
1. polyvinyl alcohol(n) + 2n oxidized c-type cytochrome => oxidized polyvinyl alcohol(n) + 2n reduced c-type cytochrome + 2n H+ (EC 1.1.2.6)
   enzyme: polyvinyl alcohol dehydrogenase, encoded by SME2.5_05653.1_G00002.1, SME2.5_05653.1_G00003.1, SME2.5_05653.1_G00004.1, SME2.5_06507.1_G00001.1
2. oxidized polyvinyl alcohol(n) + H2O => oxidized polyvinyl alcohol(n) + acetate
   no enzyme is linked to this step in the database

Genes (4): SME2.5_05653.1_G00002.1, SME2.5_05653.1_G00003.1, SME2.5_05653.1_G00004.1, SME2.5_06507.1_G00001.1

This is the pathway polyvinyl alcohol degradation

Identifier: PWY-6464
Pathway class: Alcohol Degradation
Evidence in the reference record: computational

Summary (from the reference record of this pathway):
Summary from MetaCyc:

Polyvinyl alcohol (PVA) is a water-soluble synthetic polymer that is used in paper and textile mills and in copolymers as a biodegradable segment. PVA is the only xenobiotic carbon-chain polymer that is known to be biodegradable at high molecular weights [PMID 16804170]. The pathway for its degradation has been studied in several organisms, including Brevundimonas vesicularis [PMID 820265], Alcaligenes faecalis, Pseudomonas sp. strain VM15C [PMID 16347841, 10746768] and Sphingopyxis sp. 113P3 [PMID 15817792].

The major route of polyvinyl alcohol(n) degradation involves its importation into the periplasm, where it is oxidized by polyvinyl alcohol dehydrogenase (cytochrome) to oxidized polyvinyl alcohol(n), which is then hydrolyzed by oxidized polyvinylalcohol hydrolase, releasing acetate monomers. A PVA oxidase enzyme has also been reported n earlier works [PMID 16346065, 16346711]. However, it is not clear whether this enzyme actually exists.

PVA dehydrogenase enzymes have been purified from several organisms including Sphingopyxis sp. 113P3, and all appear to be quinohaemoprotein that contain pyrroloquinoline quinone. The enzymes show a somewhat broad substrate specificity with 1, 3-diols, although PVA is the most favorable substrate.

The genes encoding these enzymes have been cloned from several organisms [PMID 16804170, 8782398, 10746768, 15817792]. In addition, the gene encoding the native cytochrome c from Sphingopyxis sp. 113P3 has been cloned and expressed in Escherichia coli. The recombinant cytochrome c was fully reduced by PVA when coupled with a catalytic amount of the recombinant PVA dehydrogenase, suggesting that the cytochrome c is the physiological primary electron acceptor for the enzyme and that PVA dehydrogenation is linked with the respiratory chain in Sphingopyxis sp. 113P3 [PMID 18343342].

In Sphingopyxis sp. 113P3 the genes encoding oxidized polyvinylalcohol hydrolase (G-11879), polyvinyl alcohol dehydrogenase (cytochrome) (G-11878) and cytochrome c (cytC) are located in a single operon on a megaplasmid. The operon is constitutively expressed, although expression is enhanced by PVA [PMID 18214469].
